A KEGG organism pathway
Organism: Actinokineospora auranticolor (Prokaryotes > Bacteria > Actinomycetota > Actinokineospora)
Derived from the reference map by orthology, which does not show that the pathway is active here.
Only part of this genome's gene assignments is listed here.

Genes:
ffs (V5P93_000230): signal recognition particle 4.5S RNA [K01983]
secA2 (V5P93_001101): preprotein translocase subunit SecA [K03070; EC 7.4.2.8]
secA (V5P93_006524): preprotein translocase subunit SecA [K03070; EC 7.4.2.8]
secE (V5P93_006855): preprotein translocase subunit SecE [K03073]
secF (V5P93_005579): preprotein translocase subunit SecF [K03074]
secG (V5P93_004795): preprotein translocase subunit SecG [K03075]
secY (V5P93_006807): preprotein translocase subunit SecY [K03076]
lepB (V5P93_001747): signal peptidase I [K03100; EC 3.4.21.89]
lepB (V5P93_001797): signal peptidase I [K03100; EC 3.4.21.89]
lepB (V5P93_001798): signal peptidase I [K03100; EC 3.4.21.89]
lepB (V5P93_001799): signal peptidase I [K03100; EC 3.4.21.89]
lepB (V5P93_004640): signal peptidase I [K03100; EC 3.4.21.89]
lspA (V5P93_005414): signal peptidase II [K03101; EC 3.4.23.36]
ffh (V5P93_001788): signal recognition particle subunit SRP54 [K03106; EC 3.6.5.4]
ftsY (V5P93_001780): fused signal recognition particle receptor [K03110]
tatA (V5P93_002899): sec-independent protein translocase protein TatA [K03116]
tatB (V5P93_000991): sec-independent protein translocase protein TatB [K03117]
tatC (V5P93_002900): sec-independent protein translocase protein TatC [K03118]
yajC (V5P93_005581): preprotein translocase subunit YajC [K03210]
yidC (V5P93_007444): YidC/Oxa1 family membrane protein insertase [K03217]

This pathway is Protein export - Actinokineospora auranticolor.
KEGG pathway aaur03060
Class: Genetic Information Processing > Folding, sorting and degradation
